Menaquinone biosynthesis in Streptomyces monashensis

Class: Quinol/quinone metabolism. Proteins placed by automatic annotation (unreviewed entries).

Sub-pathway: menaquinol from 1,4-dihydroxy-2-naphthoate
Step 2 of 2: demethylmenaquinone methyltransferase (EC 2.1.1.163). Genes: menG (BIV23_30970, A0A1S2PYM1)
  a 2-demethylmenaquinol + S-adenosyl-L-methionine = a menaquinol + S-adenosyl-L-homocysteine + H(+) [RHEA:42640]

Not placed at a step:
Member: futalosine hydrolase (EC 3.2.2.26). Genes: mqnB (BIV23_19390, A0A1S2QCY2), mqnB (BIV23_00010, A0A1S2QRN8)
  futalosine + H2O = dehypoxanthine futalosine + hypoxanthine [RHEA:25904]
Member: aminodeoxyfutalosine synthase (EC 2.5.1.120). Genes: mqnE (BIV23_44130, A0A1S2NYH0), mqnE (BIV23_26205, A0A1S2Q5A4)
  3-[(1-carboxyvinyl)-oxy]benzoate + S-adenosyl-L-methionine + H2O = 6-amino-6-deoxyfutalosine + hydrogencarbonate + L-methionine + H(+) [RHEA:33075]
Member: 5,8-dihydroxy-2-naphthoate synthase (EC 4.1.99.29). Genes: mqnD (BIV23_19395, A0A1S2QD13), mqnD (BIV23_00495, A0A1S2QPX4)
  cyclic dehypoxanthinylfutalosinate = 1,4-dihydroxy-6-naphthoate + dihydroxyacetone [RHEA:33087]
Member: chorismate dehydratase (EC 4.2.1.151). Genes: mqnA (BIV23_44115, A0A1S2NYB2), mqnA (BIV23_26130, A0A1S2Q503)
  chorismate = 3-[(1-carboxyvinyl)-oxy]benzoate + H2O [RHEA:40051]
